7962 (GEMsforTrophicLevels): Fatty acid oxidation (part 1 of 4)
Organism: Cyprinus carpio
471 reactions and 109 genes.

- ocosatetraenoylcarnitine [cytosol] ⇌ ocosatetraenoylcarnitine [mitochondria]. Transport into the Mitochondria (Carnitine), encoded by slc25a20.
- eicosanoylcarnitine [cytosol] ⇌ eicosanoylcarnitine [mitochondria]. Transport into the Mitochondria (Carnitine), encoded by slc25a20.
- L-palmitoylcarnitine [cytosol] ⇌ L-palmitoylcarnitine [mitochondria]. C160 Transport into the Mitochondria, encoded by slc25a20. PMID 14598172.
- palmitoleoyl-carnitine [cytosol] ⇌ palmitoleoyl-carnitine [mitochondria]. C161 Transport into the Mitochondria (EC 2.3.1.21), encoded by slc25a20.
- stearoylcarnitine [cytosol] ⇌ stearoylcarnitine [mitochondria]. C180 Transport into the Mitochondria, encoded by slc25a20. PMID 14598172.
- arachidonyl-carnitine [cytosol] ⇌ arachidonyl-carnitine [mitochondria]. Arachidonic Acid Transport into the Mitochondria, encoded by slc25a20. PMID 14598172.
- docosahexaenoylcarnitine [cytosol] ⇌ docosahexaenoylcarnitine [mitochondria]. C226 Transport into the Mitochondria, no gene assigned. PMID 14598172.
- (7Z,10Z,13Z,16Z,19Z)-docosapentaenoylcarnitine [cytosol] ⇌ (7Z,10Z,13Z,16Z,19Z)-docosapentaenoylcarnitine [mitochondria]. Transport into the Mitochondria (Carnitine), encoded by slc25a20.
- (4Z,7Z,10Z,13Z,16Z)-docosapentaenoylcarnitine [cytosol] ⇌ (4Z,7Z,10Z,13Z,16Z)-docosapentaenoylcarnitine [mitochondria]. Transport into the Mitochondria (Carnitine) (EC 3.5.4.12), encoded by slc25a20.
- eicosatrienoylcarnitine [cytosol] ⇌ eicosatrienoylcarnitine [mitochondria]. Transport into the Mitochondria (Carnitine), encoded by slc25a20.
- 2,6-dimethylheptanoyl-carnitine [cytosol] ⇌ 2,6-dimethylheptanoyl-carnitine [mitochondria]. Transport of 2, 6 Dimethylheptanoyl Carnitine, Mitochondrial (EC 2.5.1.1), no gene assigned.
- 4,8-dimethylnonanoylcarnitine [cytosol] ⇌ 4,8-dimethylnonanoylcarnitine [mitochondria]. 4, 8 Dimethylnonanoyl Carnitine Transport, Mitochondrial (EC 2.3.1.21), no gene assigned. PMID 9299016, 9819701.
- (8Z,11Z,14Z,17Z)-eicosatetraenoylcarnitine [cytosol] ⇌ (8Z,11Z,14Z,17Z)-eicosatetraenoylcarnitine [mitochondria]. Transport of 8Z,11Z,14Z,17Z-Eicosatetraenoylcarnitine, Mitochondrial, encoded by slc25a20.
- ubiquinone + Electron Transfer Flavoprotein Reduced → ubiquinol + Electron Transfer Flavoprotein Oxidized in the mitochondria. Electron Transfer Flavoprotein-Ubiquinone Oxidoreductase (EC 1.5.5.1), encoded by ENSCCRG00000008811 or ENSCCRG00000022920. PMID 10444348, 12049629.
- H2O + Cis-Tetradec-7-Enoyl-[Acyl-Carrier Protein] (N-C14:1) ⇌ (9E)-tetradecenoic acid + [ACP] + H+ in the cytosol. Fatty-Acyl-Acp Hydrolase (EC 3.1.2.14), encoded by ENSCCRG00000016257 or ENSCCRG00000020515 or ENSCCRG00000037925. PMID 9159116.
- H2O + Cis-Hexadec-9-Enoyl-[Acyl-Carrier Protein] (N-C16:1) ⇌ [ACP] + H+ + palmitolate in the cytosol. Fatty-Acyl-Acp Hydrolase (EC 3.1.2.14), encoded by ENSCCRG00000016257 or ENSCCRG00000020515 or ENSCCRG00000037925. PMID 9159116.
- H2O + Octadecanoyl-ACP (N-C18:0ACP) ⇌ [ACP] + H+ + stearate in the cytosol. Fatty-Acyl-Acp Hydrolase (EC 3.1.2.14), encoded by ENSCCRG00000016257 or ENSCCRG00000020515 or ENSCCRG00000037925. PMID 9159116.
- H2O + Cis-Octadec-11-Enoyl-[Acyl-Carrier Protein] (N-C18:1) ⇌ [ACP] + H+ + oleate in the cytosol. Fatty-Acyl-Acp Hydrolase (EC 3.1.2.14), encoded by ENSCCRG00000016257 or ENSCCRG00000020515 or ENSCCRG00000037925. PMID 9159116.
- H2O + Linoleic Acid ACP (All Cis) ⇌ [ACP] + H+ + linoleate in the cytosol. Fatty-Acyl-Acp Hydrolase (EC 3.1.2.14), no gene assigned. PMID 9159116.
- H2O + Linoelaidic Acid ACP (All Trans) ⇌ (6Z,9Z)-octadecadienoic acid + [ACP] + H+ in the cytosol. Fatty-Acyl-Acp Hydrolase (EC 3.1.2.14), no gene assigned. PMID 9159116.
- H2O + Octadecynoyl-ACP (N-C18:2ACP) ⇌ [ACP] + H+ + Octadecadienoate (N-C18:2) in the cytosol. Fatty-Acyl-Acp Hydrolase (EC 3.1.2.14), encoded by ENSCCRG00000016257 or ENSCCRG00000020515 or ENSCCRG00000037925. PMID 9159116.
- ATP + CoA + palmitolate → AMP + PPi + (2E)-hexadecenoyl-CoA in the cytosol. Long-Chain-Fatty-Acid---Coa Ligase (EC 6.2.1.3), encoded by ENSCCRG00000004131 or ENSCCRG00000005093 or ENSCCRG00000005899 or ENSCCRG00000015408 or ENSCCRG00000021013 or ENSCCRG00000024262 or ENSCCRG00000026246 or ENSCCRG00000032247 or ENSCCRG00000035626 or ENSCCRG00000038449 or ENSCCRG00000043647 or ENSCCRG00000045477 or ENSCCRG00000046386 or ENSCCRG00000049872. PMID 8584017.
- L-carnitine + (2E)-hexadecenoyl-CoA ⇌ CoA + hexadecenoylcarnitine(9) in the cytosol. Carnitine O-Palmitoyltransferase (EC 2.3.1.21), encoded by ENSCCRG00000002988 or ENSCCRG00000003443 or ENSCCRG00000014043 or ENSCCRG00000017307 or ENSCCRG00000019205 or ENSCCRG00000027957 or ENSCCRG00000031052 or LOC109051291 or ENSCCRG00000046803 or ENSCCRG00000050268.
- hexadecenoylcarnitine(9) [cytosol] ⇌ hexadecenoylcarnitine(9) [mitochondria]. C161 Transport into the Mitochondria (EC 2.3.1.21), encoded by slc25a20.
- CoA + hexadecenoylcarnitine(9) ⇌ (2E)-hexadecenoyl-CoA + L-carnitine in the mitochondria. C161 Transport into the Mitochondria (EC 2.3.1.21), encoded by ENSCCRG00000005065 or ENSCCRG00000010911.
- NADP+ + palmitoyl-CoA ⇌ (2E)-hexadecenoyl-CoA + H+ + NADPH in the mitochondria. Trans-Hexadec-2-Enoyl Coenzyme A Reductase (EC 1.3.1.38), encoded by ENSCCRG00000018124 or ENSCCRG00000024675. PMID 12654921.
- CoA + octadecenoylcarnitine(5) ⇌ L-carnitine + oleoyl-CoA in the mitochondria. Transport of Octadecenoyl Coenzyme A into Mitochondrial Matrix (EC 2.3.1.21), encoded by ENSCCRG00000005065 or ENSCCRG00000010911. PMID 1528846, 1988962.
- (9E)-octadecenoylcarnitine + CoA ⇌ (2E)-octadecenoyl-CoA + L-carnitine in the mitochondria. Carnitine Transferase (EC 2.6.1.1), encoded by ENSCCRG00000005065 or ENSCCRG00000010911.
- CoA + hexacosanoylcarnitine ⇌ L-carnitine + hexacosanoyl-CoA in the mitochondria. Carnitine Transferase, encoded by ENSCCRG00000005065 or ENSCCRG00000010911.
- CoA + tetracosanoylcarnitine ⇌ L-carnitine + tetracosanoyl-CoA in the mitochondria. Transport into the Mitochondria (Carnitine), encoded by ENSCCRG00000005065 or ENSCCRG00000010911.
- CoA + Alpha-Linolenyl Carnitine ⇌ L-carnitine + linolenoyl-CoA in the mitochondria. Carnitine Transferase, encoded by ENSCCRG00000005065 or ENSCCRG00000010911.
- CoA + (15Z)-tetracosenoylcarnitine ⇌ L-carnitine + (15Z)-tetracosenoyl-CoA in the mitochondria. Carnitine Transferase (EC 2.1.1.28), encoded by ENSCCRG00000005065 or ENSCCRG00000010911.
- CoA + (9Z,12Z,15Z,18Z,21Z)-tetracosapentaenoylcarnitine ⇌ L-carnitine + (9Z,12Z,15Z,18Z,21Z)-tetracosapentaenoyl-CoA in the mitochondria. Carnitine Transferase, encoded by ENSCCRG00000005065 or ENSCCRG00000010911.
- CoA + (6Z,9Z,12Z,15Z,18Z)-tetracosapentaenoylcarnitine ⇌ L-carnitine + (6Z,9Z,12Z,15Z,18Z)-tetracosapentaenoyl-CoA in the mitochondria. Carnitine Transferase, encoded by ENSCCRG00000005065 or ENSCCRG00000010911.
- CoA + (9Z,12Z,15Z,18Z)-tetracosatetraenoylcarnitine ⇌ L-carnitine + (9Z,12Z,15Z,18Z)-tetracosatetraenoyl-CoA in the mitochondria. Carnitine Transferase (EC 3.6.1.15), encoded by ENSCCRG00000005065 or ENSCCRG00000010911.
- L-carnitine [mitochondria] + propanoyl-CoA [cytosol] ⇌ L-carnitine [cytosol] + propanoyl-CoA [mitochondria]. Active Transport, no gene assigned. PMID 12133002, 4475632, 5810070.
- L-carnitine + oleoyl-CoA ⇌ CoA + octadecenoylcarnitine(5) in the cytosol. Transport of Octadecenoyl Coenzyme A into Mitochondrial Matrix (EC 2.3.1.21), encoded by ENSCCRG00000002988 or ENSCCRG00000003443 or ENSCCRG00000014043 or ENSCCRG00000017307 or ENSCCRG00000019205 or ENSCCRG00000027957 or ENSCCRG00000031052 or LOC109051291 or ENSCCRG00000046803 or ENSCCRG00000050268. PMID 1988962.
- octadecenoylcarnitine(5) [cytosol] ⇌ octadecenoylcarnitine(5) [mitochondria]. C181 Transport into the Mitochondria (EC 2.3.1.21), encoded by slc25a20. PMID 14598172.
- CoA + octadecenoylcarnitine(5) ⇌ L-carnitine + oleoyl-CoA in the cytosol. Carnitine Octadecenoyl Transferase, no gene assigned. PMID 21749716.
- (2E)-octadecenoyl-CoA + L-carnitine ⇌ (9E)-octadecenoylcarnitine + CoA in the cytosol. Carnitine O-Palmitoyltransferase (EC 2.3.1.21), encoded by ENSCCRG00000002988 or ENSCCRG00000003443 or ENSCCRG00000014043 or ENSCCRG00000017307 or ENSCCRG00000019205 or ENSCCRG00000027957 or ENSCCRG00000031052 or LOC109051291 or ENSCCRG00000046803 or ENSCCRG00000050268.
- (9E)-octadecenoylcarnitine [cytosol] ⇌ (9E)-octadecenoylcarnitine [mitochondria]. Transport of (9E)-Octadecenoylcarnitine, Mitochondrial (EC 2.3.1.21), encoded by slc25a20.
- L-carnitine + linolenoyl-CoA ⇌ CoA + Alpha-Linolenyl Carnitine in the cytosol. Carnitine O-Palmitoyltransferase (EC 2.3.1.21), encoded by ENSCCRG00000002988 or ENSCCRG00000003443 or ENSCCRG00000014043 or ENSCCRG00000017307 or ENSCCRG00000019205 or ENSCCRG00000027957 or ENSCCRG00000031052 or LOC109051291 or ENSCCRG00000046803 or ENSCCRG00000050268.
- Alpha-Linolenyl Carnitine [cytosol] ⇌ Alpha-Linolenyl Carnitine [mitochondria]. Transport into the Mitochondria (Carnitine), encoded by slc25a20.
- decanoyl-CoA + L-carnitine ⇌ CoA + Decanoyl Carnitine in the cytosol. Production of Decanoylcarnitine, encoded by ENSCCRG00000002988 or ENSCCRG00000003443 or ENSCCRG00000014043 or ENSCCRG00000017307 or ENSCCRG00000019205 or ENSCCRG00000027957 or ENSCCRG00000031052 or LOC109051291 or ENSCCRG00000046803 or ENSCCRG00000050268. PMID 18767270, 18075239.
- Decanoyl Carnitine [cytosol] → Decanoyl Carnitine [extracellular]. Transport of Decanoyl Carnitine into Extra Cellular Space, no gene assigned.
- L-carnitine + Decenoyl Coenzyme A ⇌ CoA + Decenoyl Carnitine in the cytosol. Production of Decenoylcarnitine, encoded by ENSCCRG00000002988 or ENSCCRG00000003443 or ENSCCRG00000014043 or ENSCCRG00000017307 or ENSCCRG00000019205 or ENSCCRG00000027957 or ENSCCRG00000031052 or LOC109051291 or ENSCCRG00000046803 or ENSCCRG00000050268. PMID 7551818.
- Decenoyl Carnitine [cytosol] → Decenoyl Carnitine [extracellular]. Transport of Decenoyl Carnitine into Extra Cellular Space, no gene assigned.
- L-carnitine + Decadienoyl Coenzyme A ⇌ CoA + Decadienoyl Carnitine in the cytosol. Production of Decadienoylcarnitine, encoded by ENSCCRG00000002988 or ENSCCRG00000003443 or ENSCCRG00000014043 or ENSCCRG00000017307 or ENSCCRG00000019205 or ENSCCRG00000027957 or ENSCCRG00000031052 or LOC109051291 or ENSCCRG00000046803 or ENSCCRG00000050268. PMID 19578400.
- Decadienoyl Carnitine [cytosol] → Decadienoyl Carnitine [extracellular]. Transport of Decadienoyl Carnitine into the Extra Cellular Space, no gene assigned. PMID 21215187.
- L-carnitine + Sebacoyl Coenzyme A ⇌ CoA + Sebacoyl Carnitine in the cytosol. Production of Sebacoylcarnitine, encoded by ENSCCRG00000002988 or ENSCCRG00000003443 or ENSCCRG00000014043 or ENSCCRG00000017307 or ENSCCRG00000019205 or ENSCCRG00000027957 or ENSCCRG00000031052 or LOC109051291 or ENSCCRG00000046803 or ENSCCRG00000050268. PMID 20173117.
- Sebacoyl Carnitine [peroxisome] ⇌ Sebacoyl Carnitine [cytosol]. Transport of Sebacoyl Carnitine into Cytosol, encoded by slc25a20.
- Sebacoyl Carnitine [cytosol] → Sebacoyl Carnitine [extracellular]. Transport of Sebacoyl Carnitine into Extra Cellular Space, no gene assigned. PMID 6959231, 3119938.
- L-carnitine + (S)-hydroxydecanoyl-CoA ⇌ CoA + 3-Hydroxydecanoylcarnitine in the cytosol. Production of 3-Ohdecanoylcarnitinec, encoded by ENSCCRG00000002988 or ENSCCRG00000003443 or ENSCCRG00000014043 or ENSCCRG00000017307 or ENSCCRG00000019205 or ENSCCRG00000027957 or ENSCCRG00000031052 or LOC109051291 or ENSCCRG00000046803 or ENSCCRG00000050268.
- 3-Hydroxydecanoylcarnitine [cytosol] → 3-Hydroxydecanoylcarnitine [extracellular]. Transport of 3-Hydroxydecanoyl Carnitine into Extra Cellular Space, no gene assigned.
- lauroyl-CoA + L-carnitine ⇌ CoA + Lauroyl Carnitine in the cytosol. Production of Dodecanoylcarnitine, encoded by ENSCCRG00000002988 or ENSCCRG00000003443 or ENSCCRG00000014043 or ENSCCRG00000017307 or ENSCCRG00000019205 or ENSCCRG00000027957 or ENSCCRG00000031052 or LOC109051291 or ENSCCRG00000046803 or ENSCCRG00000050268. PMID 12828998, 9498103, 3955080.
- Lauroyl Carnitine [cytosol] → Lauroyl Carnitine [extracellular]. Transport of Lauroyl Carnitine into Extra Cellular Space, no gene assigned. PMID 12828998, 9498103.
- L-carnitine + (2E)-dodecenoyl-CoA ⇌ CoA + Dodecenoyl Carnitine in the cytosol. Production of Dodecenoylcarnitine, encoded by ENSCCRG00000002988 or ENSCCRG00000003443 or ENSCCRG00000014043 or ENSCCRG00000017307 or ENSCCRG00000019205 or ENSCCRG00000027957 or ENSCCRG00000031052 or LOC109051291 or ENSCCRG00000046803 or ENSCCRG00000050268. PMID 18678604.
- Dodecenoyl Carnitine [cytosol] → Dodecenoyl Carnitine [extracellular]. Transport of Dodecenoyl Carnitine into Extra Cellular Space, no gene assigned.
- L-carnitine + (S)-3-hydroxydodecanoyl-CoA ⇌ CoA + 3-Hydroxydodecanoylcarnitine in the cytosol. Production of 3-Ohdodecanoylcarnitinec, encoded by ENSCCRG00000002988 or ENSCCRG00000003443 or ENSCCRG00000014043 or ENSCCRG00000017307 or ENSCCRG00000019205 or ENSCCRG00000027957 or ENSCCRG00000031052 or LOC109051291 or ENSCCRG00000046803 or ENSCCRG00000050268.
- 3-Hydroxydodecanoylcarnitine [cytosol] → 3-Hydroxydodecanoylcarnitine [extracellular]. Transport of 3-Hydroxydodecanoyl Carnitine into Extra Cellular Space, no gene assigned.
- L-carnitine + myristoyl-CoA ⇌ CoA + tetradecanoylcarnitine in the cytosol. Production of Myristoylcarnitine, encoded by ENSCCRG00000002988 or ENSCCRG00000003443 or ENSCCRG00000014043 or ENSCCRG00000017307 or ENSCCRG00000019205 or ENSCCRG00000027957 or ENSCCRG00000031052 or LOC109051291 or ENSCCRG00000046803 or ENSCCRG00000050268. PMID 19137688, 15653102, 12403251.
- L-carnitine + Tetradecenoyl Coenzyme A ⇌ CoA + Tetradecenoyl Carnitine in the cytosol. Production of Tetradecenoylcarnitine, encoded by ENSCCRG00000002988 or ENSCCRG00000003443 or ENSCCRG00000014043 or ENSCCRG00000017307 or ENSCCRG00000019205 or ENSCCRG00000027957 or ENSCCRG00000031052 or LOC109051291 or ENSCCRG00000046803 or ENSCCRG00000050268. PMID 19327992, 18670371, 15466478, 11433098.
- Tetradecenoyl Carnitine [cytosol] → Tetradecenoyl Carnitine [extracellular]. Transport of Tetradecenoyl Carnitine into Extra Cellular Space, no gene assigned.
- L-carnitine + 3-Hydroxy Tetradecenoyl-7 Coenzyme A ⇌ CoA + 3-Hydroxy Tetradecenoyl-7-Carnitine in the cytosol. Production of 3-Hydroxytetradecenoyl Carnitine, encoded by ENSCCRG00000002988 or ENSCCRG00000003443 or ENSCCRG00000014043 or ENSCCRG00000017307 or ENSCCRG00000019205 or ENSCCRG00000027957 or ENSCCRG00000031052 or LOC109051291 or ENSCCRG00000046803 or ENSCCRG00000050268. PMID 21281499.
- 3-Hydroxy Tetradecenoyl-7-Carnitine [cytosol] → 3-Hydroxy Tetradecenoyl-7-Carnitine [extracellular]. Excretion of 3-Hydroxy Tetradecenoyl-7-Carnitine, no gene assigned. PMID 21281499.
- L-carnitine + Tetradecadienoyl Coenzyme A ⇌ CoA + Tetradecadienoyl Carnitine in the cytosol. Production of Tetradecadienoylcarnitine, encoded by ENSCCRG00000002988 or ENSCCRG00000003443 or ENSCCRG00000014043 or ENSCCRG00000017307 or ENSCCRG00000019205 or ENSCCRG00000027957 or ENSCCRG00000031052 or LOC109051291 or ENSCCRG00000046803 or ENSCCRG00000050268. PMID 11433098.
- Tetradecadienoyl Carnitine [cytosol] → Tetradecadienoyl Carnitine [extracellular]. Transport of Tetradecadienoyl Carnitine into Extra Cellular Space, no gene assigned.
- L-carnitine + 3-Hydroxy Trans5,8Tetradecadienoyl Coenzyme A ⇌ CoA + 3-Hydroxy Trans5,8Tetradecadienoyl Carnitine in the cytosol. Production of 3-Hydroxytetradeca Dienoyl Carnitine, encoded by ENSCCRG00000002988 or ENSCCRG00000003443 or ENSCCRG00000014043 or ENSCCRG00000017307 or ENSCCRG00000019205 or ENSCCRG00000027957 or ENSCCRG00000031052 or LOC109051291 or ENSCCRG00000046803 or ENSCCRG00000050268. PMID 21281499.
- 3-Hydroxy Trans5,8Tetradecadienoyl Carnitine [cytosol] → 3-Hydroxy Trans5,8Tetradecadienoyl Carnitine [extracellular]. Excretion of 3-Hydroxy Trans5,8Tetradecadienoyl Carnitine, no gene assigned. PMID 21281499.
- L-carnitine + (S)-3-hydroxytetradecanoyl-CoA ⇌ CoA + 3-Hydroxy-Tetradecanoyl Carnitine in the cytosol. Production of 3-Hydroxytetradecanoylcarnitine, encoded by ENSCCRG00000002988 or ENSCCRG00000003443 or ENSCCRG00000014043 or ENSCCRG00000017307 or ENSCCRG00000019205 or ENSCCRG00000027957 or ENSCCRG00000031052 or LOC109051291 or ENSCCRG00000046803 or ENSCCRG00000050268.
- 3-Hydroxy-Tetradecanoyl Carnitine [cytosol] → 3-Hydroxy-Tetradecanoyl Carnitine [extracellular]. Transport of 3-Hydroxy-Tetradecanoyl Carnitine into Extra Cellular Space, no gene assigned. PMID 20583174.
- L-carnitine + 3-Hydroxyhexadecenoyl Coenzyme A ⇌ CoA + 3-Hydroxyhexadecenoylcarnitine in the cytosol. Production of 3-Hydroxyhexadecenoylcarnitine, encoded by ENSCCRG00000002988 or ENSCCRG00000003443 or ENSCCRG00000014043 or ENSCCRG00000017307 or ENSCCRG00000019205 or ENSCCRG00000027957 or ENSCCRG00000031052 or LOC109051291 or ENSCCRG00000046803 or ENSCCRG00000050268.
- 3-Hydroxyhexadecenoylcarnitine [cytosol] → 3-Hydroxyhexadecenoylcarnitine [extracellular]. Transport of 3-Hydroxyhexadecenoyl Carnitine into Extra Cellular Space, no gene assigned.
- L-carnitine + 3-Hydroxy Trans7,10-Hexadecadienoyl Coenzyme A ⇌ CoA + 3-Hydroxy Trans7,10-Hexadecadienoyl Carnitine in the cytosol. Production of 3-Hydroxy Hexadecadienoyl Carnitine, encoded by ENSCCRG00000002988 or ENSCCRG00000003443 or ENSCCRG00000014043 or ENSCCRG00000017307 or ENSCCRG00000019205 or ENSCCRG00000027957 or ENSCCRG00000031052 or LOC109051291 or ENSCCRG00000046803 or ENSCCRG00000050268. PMID 21281499.
- 3-Hydroxy Trans7,10-Hexadecadienoyl Carnitine [cytosol] → 3-Hydroxy Trans7,10-Hexadecadienoyl Carnitine [extracellular]. Excretion of 3-Hydroxy Trans7,10-Hexadecadienoyl Carnitine, no gene assigned. PMID 21281499.
- L-carnitine + Hexadecanedioyl Coenzyme A ⇌ CoA + Hexadecanedioic Acid Mono-L-Carnitine Ester in the cytosol. Production of Hexadecanedioylcarnitine, encoded by ENSCCRG00000002988 or ENSCCRG00000003443 or ENSCCRG00000014043 or ENSCCRG00000017307 or ENSCCRG00000019205 or ENSCCRG00000027957 or ENSCCRG00000031052 or LOC109051291 or ENSCCRG00000046803 or ENSCCRG00000050268. PMID 20173117.
- Hexadecanedioic Acid Mono-L-Carnitine Ester [cytosol] → Hexadecanedioic Acid Mono-L-Carnitine Ester [extracellular]. Transport of Hexadecanedioic Acid Mono-L-Carnitine Ester into Extra Cellular Space, no gene assigned.
- L-carnitine + 3-Hydroxyhexadecanoyl Coenzyme A ⇌ CoA + 3-Hydroxyhexadecanoylcarnitine in the cytosol. Production of 3-Hydroxyhexadecanoylcarnitinec, encoded by ENSCCRG00000002988 or ENSCCRG00000003443 or ENSCCRG00000014043 or ENSCCRG00000017307 or ENSCCRG00000019205 or ENSCCRG00000027957 or ENSCCRG00000031052 or LOC109051291 or ENSCCRG00000046803 or ENSCCRG00000050268.
- 3-Hydroxyhexadecanoylcarnitine [cytosol] → 3-Hydroxyhexadecanoylcarnitine [extracellular]. Transport of 3-Hydroxyhexadecanoyl Carnitine into Extra Cellular Space, no gene assigned.
- L-carnitine + 3-Hydroxyoctadecenoyl Coenzyme A ⇌ CoA + 3-Hydroxy-Octadecenoyl Carnitine in the cytosol. Production of 3-Hydroxyoctadecenoylcarnitinec, encoded by ENSCCRG00000002988 or ENSCCRG00000003443 or ENSCCRG00000014043 or ENSCCRG00000017307 or ENSCCRG00000019205 or ENSCCRG00000027957 or ENSCCRG00000031052 or LOC109051291 or ENSCCRG00000046803 or ENSCCRG00000050268.
- 3-Hydroxy-Octadecenoyl Carnitine [cytosol] → 3-Hydroxy-Octadecenoyl Carnitine [extracellular]. Transport of 3-Hydroxy-Octadecenoyl Carnitine into Extra Cellular Space, no gene assigned.
- L-carnitine + 3-Hydroxyoctadecadienoyl Coenzyme A ⇌ CoA + 3-Hydroxyoctadecadienoylcarnitine in the cytosol. Production of 3-Hydroxyoctadecadienoylcarnitine, encoded by ENSCCRG00000002988 or ENSCCRG00000003443 or ENSCCRG00000014043 or ENSCCRG00000017307 or ENSCCRG00000019205 or ENSCCRG00000027957 or ENSCCRG00000031052 or LOC109051291 or ENSCCRG00000046803 or ENSCCRG00000050268.
- 3-Hydroxyoctadecadienoylcarnitine [cytosol] → 3-Hydroxyoctadecadienoylcarnitine [extracellular]. Transport of 3-Hydroxyoctadecadienoyl Carnitine into Extra Cellular Space, no gene assigned.
- L-carnitine + (S)-3-Hydroxyoctadecanoyl Coenzyme A ⇌ CoA + 3-Hydroxyoctadecanoyl Carnitine in the cytosol. Production of 3-Hydroxyoctadecanoylcarnitine, encoded by ENSCCRG00000002988 or ENSCCRG00000003443 or ENSCCRG00000014043 or ENSCCRG00000017307 or ENSCCRG00000019205 or ENSCCRG00000027957 or ENSCCRG00000031052 or LOC109051291 or ENSCCRG00000046803 or ENSCCRG00000050268. PMID 7977144.
- 3-Hydroxyoctadecanoyl Carnitine [cytosol] → 3-Hydroxyoctadecanoyl Carnitine [extracellular]. Transport of 3-Hydroxyoctadecanoyl Carnitine into Extra Cellular Space, no gene assigned.
- L-carnitine + (R)-3-hydroxybutanoyl-CoA ⇌ CoA + 3-Hydroxy Butyryl Carnitine in the cytosol. Production of 3-Hydroxybytyryl Carnitinec, encoded by ENSCCRG00000002988 or ENSCCRG00000003443 or ENSCCRG00000014043 or ENSCCRG00000017307 or ENSCCRG00000019205 or ENSCCRG00000027957 or ENSCCRG00000031052 or LOC109051291 or ENSCCRG00000046803 or ENSCCRG00000050268. PMID 17442642.
- 3-Hydroxy Butyryl Carnitine [cytosol] → 3-Hydroxy Butyryl Carnitine [extracellular]. Transport of 3-Hydroxy Butyryl Carnitine into Extra Cellular Space, no gene assigned. PMID 20157782, 11489939.
- L-carnitine + isovaleryl-CoA ⇌ CoA + Isovaleryl Carnitine in the cytosol. Production of Isovalerylcarnitine, encoded by ENSCCRG00000002988 or ENSCCRG00000003443 or ENSCCRG00000014043 or ENSCCRG00000017307 or ENSCCRG00000019205 or ENSCCRG00000027957 or ENSCCRG00000031052 or LOC109051291 or ENSCCRG00000046803 or ENSCCRG00000050268. PMID 20807522, 20591710.
- Isovaleryl Carnitine [cytosol] → Isovaleryl Carnitine [extracellular]. Transport of Isovaleryl Carnitine into the Extra Cellular Space, no gene assigned.
- L-carnitine + tiglyl-CoA ⇌ CoA + Tiglyl Carnitine in the cytosol. Production of Tiglylcarnitine, encoded by ENSCCRG00000002988 or ENSCCRG00000003443 or ENSCCRG00000014043 or ENSCCRG00000017307 or ENSCCRG00000019205 or ENSCCRG00000027957 or ENSCCRG00000031052 or LOC109051291 or ENSCCRG00000046803 or ENSCCRG00000050268. PMID 8930414, 14518824.
- Tiglyl Carnitine [cytosol] → Tiglyl Carnitine [extracellular]. Transport of Tiglyl Carnitine into the Extra Cellular Fluid, no gene assigned. PMID 20157782.
- hexanoyl-CoA + L-carnitine ⇌ CoA + Hexanoyl Carnitine in the cytosol. Production of Hexanoylcarnitine, encoded by ENSCCRG00000002988 or ENSCCRG00000003443 or ENSCCRG00000014043 or ENSCCRG00000017307 or ENSCCRG00000019205 or ENSCCRG00000027957 or ENSCCRG00000031052 or LOC109051291 or ENSCCRG00000046803 or ENSCCRG00000050268. PMID 8214594, 8496747, 8491807.
- Hexanoyl Carnitine [cytosol] → Hexanoyl Carnitine [extracellular]. Transport of Hexanoyl Carnitine into the Extra Cellular Fluid, no gene assigned.
- L-carnitine + Adipoyl Coenzyme A ⇌ CoA + Adipoyl Carnitine in the cytosol. Production of Adipoylcarnitine, encoded by ENSCCRG00000002988 or ENSCCRG00000003443 or ENSCCRG00000014043 or ENSCCRG00000017307 or ENSCCRG00000019205 or ENSCCRG00000027957 or ENSCCRG00000031052 or LOC109051291 or ENSCCRG00000046803 or ENSCCRG00000050268.
- Adipoyl Carnitine [peroxisome] ⇌ Adipoyl Carnitine [cytosol]. Transport of Adipoyl Carnitine into Cytosol, encoded by slc25a20.
- Adipoyl Carnitine [cytosol] → Adipoyl Carnitine [extracellular]. Transport of Adipoyl Carnitine into the Extra Cellular Fluid, no gene assigned.
- L-carnitine + Octenoyl Coenzyme A ⇌ CoA + Octenoyl Carnitine in the cytosol. Production of Ocetenoylcarnitine, encoded by ENSCCRG00000002988 or ENSCCRG00000003443 or ENSCCRG00000014043 or ENSCCRG00000017307 or ENSCCRG00000019205 or ENSCCRG00000027957 or ENSCCRG00000031052 or LOC109051291 or ENSCCRG00000046803 or ENSCCRG00000050268.
- Octenoyl Carnitine [cytosol] → Octenoyl Carnitine [extracellular]. Transport of Octenoyl Carnitine into the Extra Cellular Space, no gene assigned.
- L-carnitine + Suberyl Coenzyme A ⇌ CoA + Suberyl Carnitine in the cytosol. Production of Suberylcarnitine, encoded by ENSCCRG00000002988 or ENSCCRG00000003443 or ENSCCRG00000014043 or ENSCCRG00000017307 or ENSCCRG00000019205 or ENSCCRG00000027957 or ENSCCRG00000031052 or LOC109051291 or ENSCCRG00000046803 or ENSCCRG00000050268.
- Suberyl Carnitine [cytosol] → Suberyl Carnitine [extracellular]. Transport of Suberyl Carnitine into the Extra Cellular Space, no gene assigned. PMID 6959231.
- Suberyl Carnitine [peroxisome] ⇌ Suberyl Carnitine [cytosol]. Transport of Suberyl Carnitine into Cytosol, encoded by slc25a20.
- L-carnitine + Dodecanedioyl Coenzyme A ⇌ CoA + Dodecanedioyl Carnitine in the cytosol. Formation of Dodecanedioyl Carnitine, encoded by ENSCCRG00000002988 or ENSCCRG00000003443 or ENSCCRG00000014043 or ENSCCRG00000017307 or ENSCCRG00000019205 or ENSCCRG00000027957 or ENSCCRG00000031052 or LOC109051291 or ENSCCRG00000046803 or ENSCCRG00000050268.
- Dodecanedioyl Carnitine [cytosol] → Dodecanedioyl Carnitine [extracellular]. Excretion of Dodecanedioyl Carnitine, no gene assigned.
- Dodecanedioyl Carnitine [peroxisome] ⇌ Dodecanedioyl Carnitine [cytosol]. Transport of Dodecanedioyl Carnitine into Cytosol, encoded by slc25a20.
- L-carnitine + malonyl-CoA ⇌ CoA + Malonyl Carnitine in the cytosol. Malonylcoa->Malonylcarnitine, encoded by ENSCCRG00000002988 or ENSCCRG00000003443 or ENSCCRG00000014043 or ENSCCRG00000017307 or ENSCCRG00000019205 or ENSCCRG00000027957 or ENSCCRG00000031052 or LOC109051291 or ENSCCRG00000046803 or ENSCCRG00000050268. PMID 12651823, 18192268.
- Malonyl Carnitine [cytosol] → Malonyl Carnitine [extracellular]. Transport of Malonyl Carnitine into Extra Cellular Space, no gene assigned.
- L-carnitine + succinyl-CoA ⇌ CoA + Succinyl Carnitine in the cytosol. Succ->C4Dcc, encoded by ENSCCRG00000002988 or ENSCCRG00000003443 or ENSCCRG00000014043 or ENSCCRG00000017307 or ENSCCRG00000019205 or ENSCCRG00000027957 or ENSCCRG00000031052 or LOC109051291 or ENSCCRG00000046803 or ENSCCRG00000050268. PMID 15060085.
- Succinyl Carnitine [peroxisome] ⇌ Succinyl Carnitine [cytosol]. Transport of Succinyl Carnitine into Cytosol, encoded by slc25a20.
- Succinyl Carnitine [cytosol] → Succinyl Carnitine [extracellular]. Transport of Succinyl Carnitine into the Extra Cellular Space, no gene assigned.
- H+ + L-carnitine + glutaryl-CoA ⇌ CoA + Glutaryl Carnitine in the cytosol. Production of Glutaryl Carnitine, encoded by ENSCCRG00000002988 or ENSCCRG00000003443 or ENSCCRG00000014043 or ENSCCRG00000017307 or ENSCCRG00000019205 or ENSCCRG00000027957 or ENSCCRG00000031052 or LOC109051291 or ENSCCRG00000046803 or ENSCCRG00000050268. PMID 16602100.
- Glutaryl Carnitine [cytosol] → Glutaryl Carnitine [extracellular]. Transport of Glutaryl Carnitine into the Extra Cellular Fluid, no gene assigned.
- L-carnitine + 3-Hydroxyisovaleryl Coenzyme A ⇌ CoA + 3-Hydroxy-Isovaleryl Carnitine in the cytosol. (3-Hydroxyisovalerylcoa->3-Hydroxyisovalerylcarnitine), encoded by ENSCCRG00000002988 or ENSCCRG00000003443 or ENSCCRG00000014043 or ENSCCRG00000017307 or ENSCCRG00000019205 or ENSCCRG00000027957 or ENSCCRG00000031052 or LOC109051291 or ENSCCRG00000046803 or ENSCCRG00000050268.
- 3-Hydroxy-Isovaleryl Carnitine [cytosol] → 3-Hydroxy-Isovaleryl Carnitine [extracellular]. Transport of 3-Hydroxy-Isovaleryl Carnitine into Extra Cellular Space, no gene assigned.
- L-carnitine + 11-Octadecenoyl Coenzyme A ⇌ CoA + 11-Octadecenoyl Carnitine in the cytosol. Transport of 11-Octadecenoyl Carnitine into the Mitochondrial Matrix, encoded by ENSCCRG00000002988 or ENSCCRG00000003443 or ENSCCRG00000014043 or ENSCCRG00000017307 or ENSCCRG00000019205 or ENSCCRG00000027957 or ENSCCRG00000031052 or LOC109051291 or ENSCCRG00000046803 or ENSCCRG00000050268.
- 11-Octadecenoyl Carnitine [cytosol] ⇌ 11-Octadecenoyl Carnitine [mitochondria]. Transport of 11-Octadecenoyl Carnitine into the Mitochondrial Matrix, encoded by slc25a20.
- CoA + 11-Octadecenoyl Carnitine ⇌ L-carnitine + 11-Octadecenoyl Coenzyme A in the mitochondria. Transport of 11-Octadecenoyl Carnitine into the Mitochondrial Matrix, encoded by ENSCCRG00000005065 or ENSCCRG00000010911.
- CoA + Octadecenoyl Carnitine (Hypothetical, Position Of Double Bond Unknown) ⇌ L-carnitine + Octadecenoyl Coenzyme A in the mitochondria. Transport of Octadecenoyl Coenzyme A into Mitochondrial Matrix, encoded by ENSCCRG00000005065 or ENSCCRG00000010911.
- FAD + H2O + Octadecenoyl Coenzyme A → FADH2 + 3-Hydroxyoctadecenoyl Coenzyme A in the mitochondria. Fatty Acid Beta Oxidation (C18:1->C18:1Oh), Mitochondrial, encoded by (ENSCCRG00000010839 or ENSCCRG00000018116) and ENSCCRG00000000716. PMID 9510849.
- 3-Hydroxyoctadecenoyl Coenzyme A [mitochondria] ⇌ 3-Hydroxyoctadecenoyl Coenzyme A [cytosol]. Transport of 3-Hydroxyoctadecenoylcoa from Mitochondria into the Cytosol, encoded by ENSCCRG00000024059 or ENSCCRG00000052059. PMID 20511713, 11859412, 16908521, 8001684.